Pyruvate metabolism - Ketogulonicigenium robustum
KEGG pathway kro00620
Organism: Ketogulonicigenium robustum (Prokaryotes > Bacteria > Alphaproteobacteria > Ketogulonicigenium)
Derived from the reference map by orthology, which does not show that the pathway is active here.
Class: Metabolism > Carbohydrate metabolism

Pyruvate oxidation, pyruvate => acetyl-CoA (module M00307, complete in this genome)
(1) Pyruvate + Thiamin diphosphate => 2-(alpha-Hydroxyethyl)thiamine diphosphate. Pyruvate + Thiamin diphosphate <=> 2-(alpha-Hydroxyethyl)thiamine diphosphate + CO2 (R00014, EC 1.2.4.1). Catalysed by pyruvate dehydrogenase E1 component subunit alpha: pdhA (BVG79_00935); pyruvate dehydrogenase E1 component subunit beta: pdhB (BVG79_00934).
(2) 2-(alpha-Hydroxyethyl)thiamine diphosphate + Enzyme N6-(lipoyl)lysine <=> [Dihydrolipoyllysine-residue acetyltransferase] S-acetyldihydrolipoyllysine + Thiamin diphosphate (R03270, EC 1.2.4.1). Catalysed by pyruvate dehydrogenase E1 component subunit alpha: pdhA; pyruvate dehydrogenase E1 component subunit beta: pdhB.
(3) [Dihydrolipoyllysine-residue acetyltransferase] S-acetyldihydrolipoyllysine <=> Acetyl-CoA + Enzyme N6-(dihydrolipoyl)lysine. Acetyl-CoA + Enzyme N6-(dihydrolipoyl)lysine <=> CoA + [Dihydrolipoyllysine-residue acetyltransferase] S-acetyldihydrolipoyllysine (R02569, EC 2.3.1.12). Catalysed by pyruvate dehydrogenase E2 component (dihydrolipoyllysine-residue acetyltransferase): aceF (BVG79_00933).
* Alternative to steps 1-3: Pyruvate => Acetyl-CoA. Pyruvate + CoA + NAD+ <=> Acetyl-CoA + CO2 + NADH + H+ (R00209, EC 1.2.1.104). Catalysed by pyruvate dehydrogenase E1 component subunit alpha: pdhA; pyruvate dehydrogenase E1 component subunit beta: pdhB; dihydrolipoyl dehydrogenase: lpdA (BVG79_00125), pdhD (BVG79_01565); pyruvate dehydrogenase E2 component (dihydrolipoyllysine-residue acetyltransferase): aceF.
(4) Enzyme N6-(dihydrolipoyl)lysine <=> Enzyme N6-(lipoyl)lysine. Enzyme N6-(dihydrolipoyl)lysine + NAD+ <=> Enzyme N6-(lipoyl)lysine + NADH + H+ (R07618, EC 1.8.1.4). Catalysed by dihydrolipoyl dehydrogenase: lpdA, pdhD.

CAM (Crassulacean acid metabolism), light (module M00169, complete in this genome)
(1) (S)-Malate <=> Pyruvate + CO2. (S)-Malate + NADP+ <=> Pyruvate + CO2 + NADPH + H+ (R00216, EC 1.1.1.40). Catalysed by malate dehydrogenase (oxaloacetate-decarboxylating)(NADP+): maeB (BVG79_p1000015).
(2) Pyruvate <=> Phosphoenolpyruvate. ATP + Pyruvate + Orthophosphate <=> AMP + Phosphoenolpyruvate + Diphosphate (R00206, EC 2.7.9.1). Catalysed by pyruvate, orthophosphate dikinase: ppdK (BVG79_00769).

Further reactions
* Oxaloacetate <=> (S)-Malate. (S)-Malate + NAD+ <=> Oxaloacetate + NADH + H+ (R00342, EC 1.1.1.37). Catalysed by malate dehydrogenase: mdh (BVG79_00132).
* Phosphoenolpyruvate => Pyruvate. ATP + Pyruvate <=> ADP + Phosphoenolpyruvate (R00200, EC 2.7.1.40). Catalysed by pyruvate kinase: pyk (BVG79_00225).
* Acetate <=> Acetyl adenylate. ATP + Acetate <=> Diphosphate + Acetyl adenylate (R00316, EC 6.2.1.1). Catalysed by acetyl-CoA synthetase: acs (BVG79_01590).
* Acetyl adenylate <=> Acetyl-CoA. Acetyl adenylate + CoA <=> AMP + Acetyl-CoA (R00236, EC 6.2.1.1). Catalysed by acetyl-CoA synthetase: acs.
* Acetyl-CoA => (S)-Malate. (S)-Malate + CoA <=> Acetyl-CoA + H2O + Glyoxylate (R00472, EC 2.3.3.9). Catalysed by malate synthase: aceB (BVG79_01449).
* Pyruvate => Oxaloacetate. ATP + Pyruvate + HCO3- <=> ADP + Orthophosphate + Oxaloacetate (R00344, EC 6.4.1.1). Catalysed by pyruvate carboxylase: pyc (BVG79_01589).
* Acetyl-CoA => Malonyl-CoA. ATP + Acetyl-CoA + HCO3- <=> ADP + Orthophosphate + Malonyl-CoA (R00742, EC 6.4.1.2). Catalysed by acetyl-CoA carboxylase, biotin carboxylase subunit: accC (BVG79_01462); acetyl-CoA carboxylase carboxyl transferase subunit alpha: accA (BVG79_00398); acetyl-CoA carboxylase carboxyl transferase subunit beta: accD (BVG79_00306); acetyl-CoA carboxylase biotin carboxyl carrier protein: accB (BVG79_01461); acetyl-CoA/propionyl-CoA/long-chain acyl-CoA carboxylase, biotin carboxylase, biotin carboxyl carrier protein: bccA (BVG79_p1000194).
* Acetyl-CoA => alpha-Isopropylmalate. alpha-Isopropylmalate + CoA <=> Acetyl-CoA + 3-Methyl-2-oxobutanoic acid + H2O (R01213, EC 2.3.3.13). Catalysed by 2-isopropylmalate synthase: leuA (BVG79_01831).
* Pyruvate <=> (R)-Lactate. (R)-Lactate + Quinone <=> Pyruvate + Hydroquinone (R11591, EC 1.1.5.12). Catalysed by D-lactate dehydrogenase (quinone): dld (BVG79_00539).
* (R)-Lactate <=> Pyruvate. (R)-Lactate + NAD+ <=> Pyruvate + NADH + H+ (R00704, EC 1.1.1.28). Catalysed by D-lactate dehydrogenase (quinone): dld.
* Oxaloacetate <=> Phosphoenolpyruvate. ATP + Oxaloacetate <=> ADP + Phosphoenolpyruvate + CO2 (R00341, EC 4.1.1.49). Catalysed by phosphoenolpyruvate carboxykinase (ATP): pckA (BVG79_00243).
* Phosphoenolpyruvate => Pyruvate. Nucleoside triphosphate + Pyruvate <=> NDP + Phosphoenolpyruvate (R02320, EC 2.7.1.40). Catalysed by pyruvate kinase: pyk.
* (S)-Malate <=> Fumarate. (S)-Malate <=> Fumarate + H2O (R01082, EC 4.2.1.2). Catalysed by fumarate hydratase, class II: fumC (BVG79_01357).
* (S)-Lactate => Pyruvate. (S)-Lactate + 2 Ferricytochrome c <=> Pyruvate + 2 Ferrocytochrome c + 2 H+ (R00196, EC 1.1.2.3). Catalysed by L-lactate dehydrogenase (cytochrome): lldD (BVG79_00530).
* Acetaldehyde <=> Acetate. Acetaldehyde + NAD+ + H2O <=> Acetate + NADH + H+ (R00710, EC 1.2.1.3). Catalysed by aldehyde dehydrogenase (NAD+): BVG79_01997, BVG79_02045.
* Ethanol <=> Acetaldehyde. Ethanol + NAD+ <=> Acetaldehyde + NADH + H+ (R00754, EC 1.1.1.1). Catalysed by S-(hydroxymethyl)glutathione dehydrogenase / alcohol dehydrogenase: adhC (BVG79_00155).
* (R)-S-Lactoylglutathione => (R)-Lactate. (R)-S-Lactoylglutathione + H2O <=> Glutathione + (R)-Lactate (R01736, EC 3.1.2.6). Catalysed by hydroxyacylglutathione hydrolase: gloB (BVG79_00712).
* (R)-S-Lactoylglutathione <=> Methylglyoxal. (R)-S-Lactoylglutathione <=> Glutathione + Methylglyoxal (R02530, EC 4.4.1.5). Catalysed by lactoylglutathione lyase: gloA (BVG79_00153), gloA (BVG79_00958).
* Ethanol <=> Acetaldehyde. Ethanol + 2 Ferricytochrome c <=> 2 Ferrocytochrome c + Acetaldehyde + 2 H+ (R05198, EC 1.1.2.8). Catalysed by alcohol dehydrogenase (cytochrome c): BVG79_02251, BVG79_p1000164.

Modules complete in this genome
* Pyruvate oxidation, pyruvate => acetyl-CoA (M00307)
* CAM (Crassulacean acid metabolism), light (M00169)
